# Ribosome - Enterobacter bugandensis
KEGG pathway ebg03010
Organism: Enterobacter bugandensis (Prokaryotes > Bacteria > Enterobacteria > Enterobacter)
Projected from a reference pathway through KEGG orthologs, so not all of it need apply to this organism.
Class: Genetic Information Processing > Translation

## Genes
rrf (FAI37_02370): 5S ribosomal RNA [K01985]
rplA (FAI37_05550): large subunit ribosomal protein L1 [K02863]
rplJ (FAI37_05545): large subunit ribosomal protein L10 [K02864]
rplK (FAI37_05555): large subunit ribosomal protein L11 [K02867]
rplM (FAI37_09140): large subunit ribosomal protein L13 [K02871]
rplN (FAI37_08725): large subunit ribosomal protein L14 [K02874]
rplO (FAI37_08770): large subunit ribosomal protein L15 [K02876]
rplP (FAI37_08710): large subunit ribosomal protein L16 [K02878]
rplQ (FAI37_08805): large subunit ribosomal protein L17 [K02879]
rplR (FAI37_08755): large subunit ribosomal protein L18 [K02881]
rplS (FAI37_12165): large subunit ribosomal protein L19 [K02884]
rplB (FAI37_08690): large subunit ribosomal protein L2 [K02886]
rplT (FAI37_20170): large subunit ribosomal protein L20 [K02887]
rplU (FAI37_09355): large subunit ribosomal protein L21 [K02888]
rplV (FAI37_08700): large subunit ribosomal protein L22 [K02890]
rplW (FAI37_08685): large subunit ribosomal protein L23 [K02892]
rplX (FAI37_08730): large subunit ribosomal protein L24 [K02895]
rplY (FAI37_13910): large subunit ribosomal protein L25 [K02897]
rpmA (FAI37_09360): large subunit ribosomal protein L27 [K02899]
rpmB (FAI37_06110): large subunit ribosomal protein L28 [K02902]
rpmC (FAI37_08715): large subunit ribosomal protein L29 [K02904]
rplC (FAI37_08675): large subunit ribosomal protein L3 [K02906]
rpmD (FAI37_08765): large subunit ribosomal protein L30 [K02907]
rpmF (FAI37_21030): large subunit ribosomal protein L32 [K02911]
rpmG (FAI37_06105): large subunit ribosomal protein L33 [K02913]
rpmH (FAI37_06660): large subunit ribosomal protein L34 [K02914]
rpmI (FAI37_20175): large subunit ribosomal protein L35 [K02916]
FAI37_01385: 50S ribosomal protein L36 [K02919]
rpmJ (FAI37_08780): 50S ribosomal protein L36 [K02919]
rplD (FAI37_08680): large subunit ribosomal protein L4 [K02926]
rplE (FAI37_08735): large subunit ribosomal protein L5 [K02931]
rplF (FAI37_08750): large subunit ribosomal protein L6 [K02933]
rplL (FAI37_05540): large subunit ribosomal protein L7/L12 [K02935]
rplI (FAI37_04390): large subunit ribosomal protein L9 [K02939]
rpsA (FAI37_21960): small subunit ribosomal protein S1 [K02945]
rpsJ (FAI37_08670): small subunit ribosomal protein S10 [K02946]
rpsK (FAI37_08790): small subunit ribosomal protein S11 [K02948]
rpsL (FAI37_08635): small subunit ribosomal protein S12 [K02950]
rpsM (FAI37_08785): small subunit ribosomal protein S13 [K02952]
rpsN (FAI37_08740): small subunit ribosomal protein S14 [K02954]
rpsO (FAI37_09470): small subunit ribosomal protein S15 [K02956]
rpsP (FAI37_12150): small subunit ribosomal protein S16 [K02959]
rpsQ (FAI37_08720): small subunit ribosomal protein S17 [K02961]
rpsR (FAI37_04395): small subunit ribosomal protein S18 [K02963]
rpsS (FAI37_08695): small subunit ribosomal protein S19 [K02965]
rpsB (FAI37_02550): small subunit ribosomal protein S2 [K02967]
rpsT (FAI37_03245): small subunit ribosomal protein S20 [K02968]
rpsU (FAI37_09980): small subunit ribosomal protein S21 [K02970]
rpsC (FAI37_08705): small subunit ribosomal protein S3 [K02982]
rpsD (FAI37_08795): small subunit ribosomal protein S4 [K02986]
rpsE (FAI37_08760): small subunit ribosomal protein S5 [K02988]
rpsF (FAI37_04405): small subunit ribosomal protein S6 [K02990]
rpsG (FAI37_08640): small subunit ribosomal protein S7 [K02992]
rpsH (FAI37_08745): small subunit ribosomal protein S8 [K02994]
rpsI (FAI37_09145): small subunit ribosomal protein S9 [K02996]
